Molybdopterin biosynthesis in Streptomyces turgidiscabies Car8

Class: Cofactor biosynthesis. Proteins placed by automatic annotation (unreviewed entries).

Member: molybdopterin molybdotransferase (EC 2.10.1.1). Genes: STRTUCAR8_05490 (L7EXR3), STRTUCAR8_06537 (L7EYQ0)
  adenylyl-molybdopterin + molybdate = Mo-molybdopterin + AMP + H(+) [RHEA:35047]
Member: GTP 3',8-cyclase (EC 4.1.99.22). Genes: moaA (STRTUCAR8_02657, L7FKT8)
  GTP + AH2 + S-adenosyl-L-methionine = (8S)-3',8-cyclo-7,8-dihydroguanosine 5'-triphosphate + 5'-deoxyadenosine + L-methionine + A + H(+) [RHEA:49576]
Member: cyclic pyranopterin monophosphate synthase (EC 4.6.1.17). Genes: moaC (STRTUCAR8_06538, L7EXJ0)
  (8S)-3',8-cyclo-7,8-dihydroguanosine 5'-triphosphate = cyclic pyranopterin phosphate + diphosphate [RHEA:49580]
Other members. Genes: STRTUCAR8_06539 (L7EZI9)
